Exchange and demand reactions in Brevundimonas viscosa CGMCC 1 10683
Subsystem of EMBL GEMs Brevundimonas viscosa CGMCC 1 10683, a genome-scale metabolic model of Brevundimonas viscosa CGMCC 1 10683. It holds 130 reactions.

Boundary reactions, extracellular space, both ways: D-Glucose; H2O; H+; L-Leucine; L-alanine-D-glutamate-meso-2,6-diaminoheptanedioate; 4-Hydroxybenzoate; Chloride; L-alanine-D-glutamate-meso-2,6-diaminoheptanedioate-D-alanine; Dextrin; 4-Aminobutanoate; Acetaldehyde; Acetate; Choline; Phosphate; R Acetoin; Adenosine; Ammonium; L-Malate; D-Alanyl-D-alanine; D-Alanine; L-Threonine; L-Arginine; Fe3+; L-Lysine; Ornithine; L-Aspartate; Potassium; L-Proline; Methanol; Butyrate (n-C4:0); Benzoate; Calcium; Choline sulfate; Citrate; Magnesium; Mn2+; Co2+; Zinc; Succinate; Formate; Oxalate; CO2; Core oligosaccharide lipid A; Cu2+; Cu+; O2; L-Glutamate; Cytidine; Diacetyl; Deoxyadenosine; Decanoate (n-C10:0); Deoxycytidine; D-Lactate; Deoxyuridine; D-Galacturonate; Ethanol; H2; Fe2+; Fe(III)dicitrate; Enterochelin; Fe-enterobactin; D-Fructose; Fumarate; D-Galactose; D-Gluconate; D-Glucuronate; Glycolate; Glycerol; Guanine; Hydrogen sulfide; 4-Hydroxyphenylacetate; Hypoxanthine; Hexanoate (n-C6:0); L-Isoleucine; KDO(2)-lipid IV(A); Lactose; KDO(2)-lipid (A); L-Lactate; D-Malate; Maltoheptaose; Two linked disacharide pentapeptide murein units (uncrosslinked, middle of chain); Two disacharide linked murein units, pentapeptide crosslinked tetrapeptide (A2pm->D-ala) (middle of chain); Three disacharide linked murein units (pentapeptide crosslinked tetrapeptide (A2pm->D-ala) tetrapeptide corsslinked tetrapeptide (A2pm->D-ala)) (middle of chain); Two disacharide linked murein units, tetrapeptide corsslinked tetrapeptide (A2pm->D-ala) (middle of chain); Three disacharide linked murein units (tetrapeptide crosslinked tetrapeptide (A2pm->D-ala) & tetrapeptide corsslinked tetrapeptide (A2pm->D-ala)) (middle of chain); Two linked disacharide pentapeptide and tetrapeptide murein units (uncrosslinked, middle of chain); Two linked disacharide tetrapeptide murein units (uncrosslinked, middle of chain); Two linked disacharide tetrapeptide and tripeptide murein units (uncrosslinked, middle of chain); Two linked disacharide pentapeptide and tripeptide murein units (uncrosslinked, middle of chain); L-Methionine; Nitrous oxide; NMN; Nitrite; N Ribosylnicotinamide C11H15N2O5; Nitrate; Nitric oxide; Uridine; Oxaloacetate; Octanoate (n-C8:0); Orotate; Phthiocerol dimycocerosate A (Mtb); Propionate (n-C3:0); Putrescine; Pyruvate; Sulfate; L-Valine; Spermidine; D-Ribose; Salmochelin-S4-Fe-III; Salmochelin-S4; D-Sorbitol; Shikimate; Sulfite; Sulfur; Sucrose; D-tartrate; Thymidine; Toluene; Trehalose; Thiosulfate; Uracil; Xanthine; Xylan (12 backbone units, 3 glcur side chain); Xylan (4 backbone units, 1 glcur side chain); Xylan (8 backbone units, 2 glcur side chain).

Boundary reactions, cytosol, leaves the system: 2-Octaprenyl-6-hydroxyphenol; P-Cresol; 5'-deoxyribose; Heme O; Lipoate (protein bound).